IMP biosynthesis via de novo pathway in Necator americanus

Class: Purine metabolism. Proteins placed by automatic annotation (unreviewed entries).

Sub-pathway: N(1)-(5-phospho-D-ribosyl)glycinamide from 5-phospho-alpha-D-ribose 1-diphosphate
Step 1 of 2: amidophosphoribosyltransferase (EC 2.4.2.14). Genes: NECAME_00837 (W2SNM7)
  5-phospho-beta-D-ribosylamine + L-glutamate + diphosphate = 5-phospho-alpha-D-ribose 1-diphosphate + L-glutamine + H2O [RHEA:14905]

Not placed at a step:
Other members. Genes: NECAME_18338 (W2SUX5), NECAME_06175 (W2TXU2), NECAME_16045 (W2U0M4)
